Organism: Pan paniscus. Proteins placed by automatic annotation (unreviewed entries).

Member: deoxyhypusine monooxygenase (EC 1.14.99.29). Genes: DOHH (A0A2R8Z868)
  [eIF5A protein]-deoxyhypusine + AH2 + O2 = [eIF5A protein]-hypusine + A + H2O [RHEA:14101]

Pathway: eIF5A hypusination (protein modification) in Pan paniscus.
